Role of phospholipids in phagocytosis

Organism: Dictyostelium discoideum
Source: Reactome R-DDI-2029485

Inferred computationally, by protein orthology, from the curated human pathway; names of forms and residue numbers follow that pathway's proteins.

Part of: Fcgamma receptor (FCGR) dependent phagocytosis

PMID: 20400677, 10224668

Steps in order:

(1) DAG stimulates protein kinase C-delta
Reaction: PKC-delta/epsilon [cytosol] + 3 ATP [cytosol] -> Phospho-PKC-delta/epsilon [plasma membrane] + 3 ADP [cytosol]
Catalyst: PKC-delta/epsilon [cytosol], diacylglycerol-dependent, calcium-independent serine/threonine kinase activity (EC 2.7.11.13)
Activators (+): DAG [plasma membrane]
Where:
  PKC-delta/epsilon = any of Homologues of PRKCD, Homologues of PRKCE
  Homologues of PRKCD = any of PRKCD (pkbA), PRKCD (DDB_G0288795)
  Homologues of PRKCE = any of PRKCE (pkbA), PRKCE (DDB_G0288795)
  Phospho-PKC-delta/epsilon = any of Homologues of p-T507,S645,S664-PRKCD(1-676), Homologues of p-T566,T710,S729-PRKCE
  Homologues of p-T507,S645,S664-PRKCD(1-676) = any of p-T507,S645,S664-PRKCD(1-676) (pkbA), p-T507,S645,S664-PRKCD(1-676) (DDB_G0288795)
  p-T507,S645,S664-PRKCD(1-676) (pkbA): with O-phospho-L-threonine at 507, O-phospho-L-serine at 645, O-phospho-L-serine at 664
  p-T507,S645,S664-PRKCD(1-676) (DDB_G0288795): with O-phospho-L-threonine at 507, O-phospho-L-serine at 645, O-phospho-L-serine at 664
  Homologues of p-T566,T710,S729-PRKCE = any of p-T566,T710,S729-PRKCE (pkbA), p-T566,T710,S729-PRKCE (DDB_G0288795)
  p-T566,T710,S729-PRKCE (pkbA): with O-phospho-L-threonine at 566, O-phospho-L-threonine at 710, O-phospho-L-serine at 729
  p-T566,T710,S729-PRKCE (DDB_G0288795): with O-phospho-L-threonine at 566, O-phospho-L-threonine at 710, O-phospho-L-serine at 729
  DAG = 1,2-diacyl-sn-glycerol
PMID: 11749377, 16678913
Follows, from another pathway: PI(4,5)P2 is hydrolysed to I(1,4,5)P3 and DAG by cytosolic PLC[2] at the plasma membrane (in Synthesis of IP3 and IP4 in the cytosol); PI(4,5)P2 is hydrolysed to I(1,4,5)P3 and DAG by tethered PLC[1] at the plasma membrane (in Synthesis of IP3 and IP4 in the cytosol)
Next: step 2

(2) Hydrolysis of PC to PA by PLD
Reaction: PC [plasma membrane] + H2O [cytosol] -> Cho [cytosol] + PA [plasma membrane]
Catalyst: PLD [plasma membrane], D-type glycerophospholipase activity (EC 3.1.4.4)
Where:
  PC = 1,2-diacyl-sn-glycero-3-phosphocholine
  Cho = choline
  PA = phosphatidate(2-)
  PLD = any of Homologues of PLD2, Homologues of PLD1, pldZ(1-490), Homologues of PLD4
  Homologues of PLD2 = any of PLD2 (DDB_G0284155), pldA(1-933), PLD2 (pldB), pldC
  Homologues of PLD1 = any of pldA(1-1074), PLD1 (pldB)
  Homologues of PLD4 = any of pldY, pldZ(1-506)
PMID: 9973503, 16497229, 10224668, 15294978
Next: step 3

(3) Conversion of PA into DAG by PAP-1
Reaction: PA [plasma membrane] + H2O [cytosol] -> DAGs [plasma membrane] + Pi [cytosol]
Catalyst: Phosphatidate phosphatase [plasma membrane], phosphatidate phosphatase activity (EC 3.1.3.4)
Where:
  DAGs = diglyceride
  Phosphatidate phosphatase = any of Homologues of PPAPDC1A, PPAPDC1B (DDB_G0284367)
  Homologues of PPAPDC1A = any of PPAPDC1A (DDB_G0284367), PPAPDC1A (DDB_G0271516), PPAPDC1A (DDB_G0275547)
PMID: 17590538, 10224668

Members (11): DDB_G0271516, DDB_G0275547, DDB_G0284155, DDB_G0284367, DDB_G0288795, pkbA, pldA, pldB, pldC, pldY, pldZ